Amino acid metabolism > biosynthesis > serine family > non-photorespiratory serine
Chenopodium quinoa, MapMan bin assignment (PLAZA 5.0)

Identifier: 4.1.4.1
Parent bin: Amino acid metabolism > biosynthesis > serine family
Child terms with annotated genes: Amino acid metabolism > biosynthesis > serine family > non-photorespiratory serine > phosphoglycerate dehydrogenase (4); Amino acid metabolism > biosynthesis > serine family > non-photorespiratory serine > phosphoserine aminotransferase (1); Amino acid metabolism > biosynthesis > serine family > non-photorespiratory serine > phosphoserine phosphatase (3)

Amino acid metabolism > biosynthesis > serine family > non-photorespiratory serine > phosphoglycerate dehydrogenase (4):
AUR62010286, AUR62033038, AUR62039103, LOC110731842

Amino acid metabolism > biosynthesis > serine family > non-photorespiratory serine > phosphoserine aminotransferase (1):
AUR62029452

Amino acid metabolism > biosynthesis > serine family > non-photorespiratory serine > phosphoserine phosphatase (3):
- AUR62008533
- LOC110700701 (phosphoserine phosphatase, chloroplastic-like)
- LOC110726340 (phosphoserine phosphatase, chloroplastic-like)
